Alpha-ribazole biosynthesis in Salipaludibacillus aurantiacus

Class: Nucleoside biosynthesis. Proteins placed by automatic annotation (unreviewed entries).

Sub-pathway: alpha-ribazole from 5,6-dimethylbenzimidazole
Step 1 of 2: nicotinate-nucleotide--dimethylbenzimidazole phosphoribosyltransferase (EC 2.4.2.21). Genes: cobT (SAMN05518684_104169, A0A1H9SDS7)
  5,6-dimethylbenzimidazole + nicotinate beta-D-ribonucleotide = alpha-ribazole 5'-phosphate + nicotinate + H(+) [RHEA:11196]
